Coenzyme metabolism > prenylquinone biosynthesis > accessory protein activities > accessory protein (COQ4)
Brassica oleracea, MapMan bin assignment (PLAZA 5.0)

Identifier: 7.8.5.1
Parent bin: Coenzyme metabolism > prenylquinone biosynthesis > accessory protein activities

Genes assigned to this bin (2):
- BolC2t11249H
- BolC7t43918H
